Target: STAG1
Organism: Homo sapiens
Evidence: text mining, prediction, high-throughput screens or automatic expansion of pathway diagrams; not curated as such by hand
Identifier: Q8WVM7
Protein name: Cohesin subunit SA-1

Text-mined or predicted regulation:
1. Transcription factors without a cited paper, each regulates transcription of STAG1: CEBPA, EGR1, ESR1, ETS1, FOS, GATA2, GATA3, HNF4A, MITF, PRDM14, RUNX1, SOX2, SPI1, TAL1, TFAP2C [PAZAR, DoRothEA confidence D]; CTCF [ARACNe-GTEx, ENCODE-proximal, HOCOMOCO, JASPAR, PAZAR, DoRothEA confidence B]; E2F1, RAD21 [ENCODE-proximal]; E2F4 [HOCOMOCO, JASPAR, PAZAR, DoRothEA confidence C]; FOXA1, FOXP1 [PAZAR, ReMap, DoRothEA confidence B]; FOXO1, GATA1, GTF2B, HOXB13, RFX5, SETDB1 [ReMap, DoRothEA confidence D]; SMAD4 [ARACNe-GTEx, ReMap, DoRothEA confidence C]; STAT1 [ARACNe-GTEx, HOCOMOCO, PAZAR, DoRothEA confidence B]